Organism: Mycobacterium innocens. Proteins placed by automatic annotation (unreviewed entries).

Sub-pathway: L-threonine from L-aspartate
Step 1 of 5: aspartate kinase (EC 2.7.2.4). Genes: ask (LAUMK13_05079, A0A498QI13)
  L-aspartate + ATP = 4-phospho-L-aspartate + ADP [RHEA:23776]
Step 2 of 5: aspartate-semialdehyde dehydrogenase (EC 1.2.1.11). Genes: asd (LAUMK13_05078, A0A498QE34)
  L-aspartate 4-semialdehyde + phosphate + NADP(+) = 4-phospho-L-aspartate + NADPH + H(+) [RHEA:24284]
Step 3 of 5: homoserine dehydrogenase (EC 1.1.1.3). Genes: hom (LAUMK13_03812, A0A498QEH6)
  L-homoserine + NAD(+) = L-aspartate 4-semialdehyde + NADH + H(+) [RHEA:15757]
  L-homoserine + NADP(+) = L-aspartate 4-semialdehyde + NADPH + H(+) [RHEA:15761]
Step 4 of 5: homoserine kinase (EC 2.7.1.39). Genes: thrB (LAUMK13_03810, A0A498QAW4)
  L-homoserine + ATP = O-phospho-L-homoserine + ADP + H(+) [RHEA:13985]
Step 5 of 5: threonine synthase (EC 4.2.3.1). Genes: thrC_2 (LAUMK13_03811, A0A498Q6Y2)
  O-phospho-L-homoserine + H2O = L-threonine + phosphate [RHEA:10840]

Pathway: L-threonine biosynthesis (amino-acid biosynthesis) in Mycobacterium innocens.
